EMBL GEMs Mycobacterium sinense JDM601: Transport, extracellular
Organism: Mycobacterium sinense JDM601
23 reactions and 10 genes.
The model file names no subsystems; reactions are grouped by the subsystem or pathway that their identifiers have in BiGG, VMH, KEGG or MetaCyc, so a group may be only a fragment of its pathway.

1. Acetoacetate transport via proton symport
   Acetoacetate [extracellular space] + H+ [extracellular space] <-> Acetoacetate [cytosol] + H+ [cytosol]
   Genes: WP_041318403.1

2. Acetaldehyde reversible transport
   Acetaldehyde [extracellular space] <-> Acetaldehyde [cytosol]
   Genes: none (spontaneous)

3. N-acetylneuraminate proton symport
   N-Acetylneuraminate [extracellular space] + H+ [extracellular space] -> N-Acetylneuraminate [cytosol] + H+ [cytosol]
   Genes: WP_013828363.1

4. Butyrate transport via proton symport, reversible
   Butyrate (n-C4:0) [extracellular space] + H+ [extracellular space] <-> Butyrate (n-C4:0) [cytosol] + H+ [cytosol]
   Genes: WP_041318403.1

5. Benzoate transport (diffusion)
   Benzoate [extracellular space] <-> Benzoate [cytosol]
   Genes: none (spontaneous)

6. CAATPS
   ATP [cytosol] + 2 Calcium [cytosol] + H2O [cytosol] -> ADP [cytosol] + Phosphate [cytosol] + 2 Calcium [extracellular space] + H+ [extracellular space]
   Genes: WP_013829178.1

7. Lysine/Cadaverine antiporter
   1,5-Diaminopentane [cytosol] + H+ [extracellular space] + L-Lysine [extracellular space] -> H+ [cytosol] + L-Lysine [cytosol] + 1,5-Diaminopentane [extracellular space]

8. CO2 transporter via diffusion
   CO2 [extracellular space] <-> CO2 [cytosol]
   Genes: none (spontaneous)

9. Cytidine transport in via sodium symport
   Cytidine [extracellular space] + Sodium [extracellular space] -> Cytidine [cytosol] + Sodium [cytosol]

10. Ethanolamine transport via diffusion  extracellular
   Ethanolamine [extracellular space] <-> Ethanolamine [cytosol]

11. Glyceraldehyde facilitated diffusion
   D-Glyceraldehyde [extracellular space] <-> D-Glyceraldehyde [cytosol]
   Genes: WP_013829157.1

12. Glycerol transport via channel
   Glycerol [cytosol] <-> Glycerol [extracellular space]
   Genes: WP_013829157.1

13. H2O transport via diffusion
   H2O [extracellular space] <-> H2O [cytosol]
   Genes: none (spontaneous)

14. H2St
   Hydrogen sulfide [extracellular space] <-> Hydrogen sulfide [cytosol]
   Genes: none (spontaneous)

15. Potassium reversible transport  via proton symport
   H+ [extracellular space] + Potassium [extracellular space] -> H+ [cytosol] + Potassium [cytosol]
   Genes: WP_041317841.1

16. L lactate reversible transport via proton symport
   H+ [extracellular space] + L-Lactate [extracellular space] <-> H+ [cytosol] + L-Lactate [cytosol]
   Genes: WP_041317591.1

17. Sodium proton antiporter  HNA is 11
   Sodium [cytosol] + H+ [extracellular space] -> H+ [cytosol] + Sodium [extracellular space]
   Genes: WP_013827317.1 or WP_041316818.1 or WP_041317232.1 or WP_085975753.1

18. Ammonia reversible transport
   Ammonium [extracellular space] <-> Ammonium [cytosol]
   Genes: none (spontaneous)

19. NO transport (diffusion)
   Nitric oxide [extracellular space] <-> Nitric oxide [cytosol]

20. O2 transport  diffusion
   O2 [extracellular space] <-> O2 [cytosol]
   Genes: none (spontaneous)

21. L proline reversible transport via proton symport
   H+ [extracellular space] + L-Proline [extracellular space] <-> H+ [cytosol] + L-Proline [cytosol]
   Genes: WP_013828363.1

22. Pyruvate transport in via proton symport
   H+ [extracellular space] + Pyruvate [extracellular space] <-> H+ [cytosol] + Pyruvate [cytosol]
   Genes: WP_041317591.1

23. Urea transport via facilitate diffusion
   Urea [extracellular space] <-> Urea [cytosol]
   Genes: WP_013829157.1

Genes: WP_041318403.1, WP_013828363.1, WP_013829178.1, WP_013829157.1, WP_041317841.1, WP_041317591.1, WP_013827317.1, WP_041316818.1, WP_041317232.1, WP_085975753.1